Phospholipid metabolism in Qipengyuania flava

Class: Lipid metabolism. Proteins placed by automatic annotation (unreviewed entries).

Member: acyl phosphate:glycerol-3-phosphate acyltransferase (EC 2.3.1.275). Genes: plsY (EKJ_21760, A0A3T1CK15)
  an acyl phosphate + sn-glycerol 3-phosphate = a 1-acyl-sn-glycero-3-phosphate + phosphate [RHEA:34075]
Member: phosphate acyltransferase (EC 2.3.1.274). Genes: plsX (EKJ_22360, A0A222ETP2)
  a fatty acyl-[ACP] + phosphate = an acyl phosphate + holo-[ACP] [RHEA:42292]
